A KEGG organism pathway
Organism: Corynebacterium camporealensis (Prokaryotes > Bacteria > Actinomycetota > Corynebacterium)
Projected from a reference pathway through KEGG orthologs, so not all of it need apply to this organism.

## Reaction sequence 1
Step 1: L-Glutamate => L-Glutamyl 5-phosphate. ATP + L-Glutamate <=> ADP + L-Glutamyl 5-phosphate (R00239, EC 2.7.2.11). Catalysed by glutamate 5-kinase: proB (UL81_08775).
Step 2: L-Glutamyl 5-phosphate => L-Glutamate 5-semialdehyde. L-Glutamate 5-semialdehyde + Orthophosphate + NADP+ <=> L-Glutamyl 5-phosphate + NADPH + H+ (R03313, EC 1.2.1.41). Catalysed by glutamate-5-semialdehyde dehydrogenase: proA (UL81_08760).
Step 3: L-Glutamate 5-semialdehyde <=> (S)-1-Pyrroline-5-carboxylate. L-Glutamate 5-semialdehyde <=> (S)-1-Pyrroline-5-carboxylate + H2O (R03314). Non-enzymatic.
Step 4: (S)-1-Pyrroline-5-carboxylate <=> L-Proline. L-Proline + NADP+ <=> (S)-1-Pyrroline-5-carboxylate + NADPH + H+ (R01251, EC 1.5.1.2). Catalysed by pyrroline-5-carboxylate reductase: proC (UL81_01295).

## Reaction sequence 2
Step 1: L-Proline => (S)-1-Pyrroline-5-carboxylate. L-Proline + Quinone <=> (S)-1-Pyrroline-5-carboxylate + Hydroquinone (R01253, EC 1.5.5.2). Catalysed by RHH-type transcriptional regulator, proline utilization regulon repressor / proline dehydrogenase / delta 1-pyrroline-5-carboxylate dehydrogenase: putA (UL81_10490).
Step 2: (S)-1-Pyrroline-5-carboxylate <=> L-Glutamate 5-semialdehyde. L-Glutamate 5-semialdehyde <=> (S)-1-Pyrroline-5-carboxylate + H2O (R03314). Non-enzymatic.
Step 3: L-Glutamate 5-semialdehyde => L-Glutamate. L-Glutamate 5-semialdehyde + NADP+ + H2O <=> L-Glutamate + NADPH + H+ (R13148, EC 1.2.1.88). Catalysed by RHH-type transcriptional regulator, proline utilization regulon repressor / proline dehydrogenase / delta 1-pyrroline-5-carboxylate dehydrogenase: putA.

## Further reactions
* (S)-1-Pyrroline-5-carboxylate <=> L-Proline. L-Proline + NAD+ <=> (S)-1-Pyrroline-5-carboxylate + NADH + H+ (R01248, EC 1.5.1.2). Catalysed by pyrroline-5-carboxylate reductase: proC.
* L-Glutamate 5-semialdehyde => L-Glutamate. L-Glutamate 5-semialdehyde + NAD+ + H2O <=> L-Glutamate + NADH + H+ (R00245, EC 1.2.1.88). Catalysed by RHH-type transcriptional regulator, proline utilization regulon repressor / proline dehydrogenase / delta 1-pyrroline-5-carboxylate dehydrogenase: putA.
* (S)-1-Pyrroline-5-carboxylate => L-Glutamate. (S)-1-Pyrroline-5-carboxylate + NAD+ + 2 H2O <=> L-Glutamate + NADH + H+ (R00707, EC 1.2.1.88). Catalysed by RHH-type transcriptional regulator, proline utilization regulon repressor / proline dehydrogenase / delta 1-pyrroline-5-carboxylate dehydrogenase: putA.
* L-1-Pyrroline-3-hydroxy-5-carboxylate => Hydroxyproline. Hydroxyproline + NAD+ <=> L-1-Pyrroline-3-hydroxy-5-carboxylate + NADH + H+ (R03291, EC 1.5.1.2). Catalysed by pyrroline-5-carboxylate reductase: proC.
* L-1-Pyrroline-3-hydroxy-5-carboxylate => Hydroxyproline. Hydroxyproline + NADP+ <=> L-1-Pyrroline-3-hydroxy-5-carboxylate + NADPH + H+ (R03293, EC 1.5.1.2). Catalysed by pyrroline-5-carboxylate reductase: proC.
* L-4-Hydroxyglutamate semialdehyde => L-erythro-4-Hydroxyglutamate. L-erythro-4-Hydroxyglutamate + NADH + H+ <=> L-4-Hydroxyglutamate semialdehyde + NAD+ + H2O (R05051, EC 1.2.1.88). Catalysed by RHH-type transcriptional regulator, proline utilization regulon repressor / proline dehydrogenase / delta 1-pyrroline-5-carboxylate dehydrogenase: putA.
* L-1-Pyrroline-3-hydroxy-5-carboxylate => L-erythro-4-Hydroxyglutamate. L-1-Pyrroline-3-hydroxy-5-carboxylate + NAD+ + 2 H2O <=> L-erythro-4-Hydroxyglutamate + NADH + H+ (R04444, EC 1.2.1.88). Catalysed by RHH-type transcriptional regulator, proline utilization regulon repressor / proline dehydrogenase / delta 1-pyrroline-5-carboxylate dehydrogenase: putA.
* L-1-Pyrroline-3-hydroxy-5-carboxylate => L-erythro-4-Hydroxyglutamate. L-1-Pyrroline-3-hydroxy-5-carboxylate + NADP+ + 2 H2O <=> L-erythro-4-Hydroxyglutamate + NADPH + H+ (R04445, EC 1.2.1.88). Catalysed by RHH-type transcriptional regulator, proline utilization regulon repressor / proline dehydrogenase / delta 1-pyrroline-5-carboxylate dehydrogenase: putA.
* L-Ornithine <=> L-Proline. L-Ornithine <=> L-Proline + Ammonia (R00671, EC 4.3.1.12). Catalysed by ornithine cyclodeaminase: arcB (UL81_05640).

The pathway described above: Arginine and proline metabolism - Corynebacterium camporealensis
KEGG pathway ccj00330
Class: Metabolism > Amino acid metabolism

## Modules complete in this genome
* Proline biosynthesis, glutamate => proline (M00015)
* Proline degradation, proline => glutamate (M00970)
